Peptidoglycan recycling in Thalassotalea agarivorans

Class: Cell wall biogenesis. Proteins placed by automatic annotation (unreviewed entries).

Member: anhydro-N-acetylmuramic acid kinase (EC 2.7.1.170). Genes: anmK (SAMN05660429_02530, A0A1I0GRH6)
  1,6-anhydro-N-acetyl-beta-muramate + ATP + H2O = N-acetyl-D-muramate 6-phosphate + ADP + H(+) [RHEA:24952]
Member: N-acetylmuramic acid 6-phosphate etherase (EC 4.2.1.126). Genes: murQ (SAMN05660429_01378, A0A1I0CZP5)
  N-acetyl-D-muramate 6-phosphate + H2O = N-acetyl-D-glucosamine 6-phosphate + (R)-lactate [RHEA:26410]
Member: UDP-N-acetylmuramate L-alanyl-gamma-D-glutamyl-meso-2,6-diaminoheptanedioate ligase (EC 6.3.2.45). Genes: mpl (SAMN05660429_02487, A0A1I0GL33)
  UDP-N-acetyl-alpha-D-muramate + L-alanyl-gamma-D-glutamyl-meso-2,6-diaminopimelate + ATP = UDP-N-acetyl-alpha-D-muramoyl-L-alanyl-gamma-D-glutamyl-meso-2,6-diaminopimelate + ADP + phosphate + H(+) [RHEA:29563]
Other members. Genes: nagZ (SAMN05660429_02581, A0A1I0GUL0)
